Pathway: Starch and sucrose metabolism - Desulfolutivibrio sulfoxidireducens
KEGG pathway dsx00500
Organism: Desulfolutivibrio sulfoxidireducens (Prokaryotes > Bacteria > Thermodesulfobacteriota > Desulfolutivibrio)
Derived from the reference map by orthology, which does not show that the pathway is active here.
Class: Metabolism > Carbohydrate metabolism

[Glycogen biosynthesis, glucose-1P => glycogen/starch (module M00854, partly present)]
(1) D-Glucose 1-phosphate => UDP-glucose. UTP + D-Glucose 1-phosphate <=> Diphosphate + UDP-glucose (R00289, EC 2.7.7.9). Catalysed by UTP--glucose-1-phosphate uridylyltransferase: galU (GD604_12930).
(2) UDP-glucose => Amylose. Reaction R00292. No gene is listed for this step.
(3) From the substrate of step 1: D-Glucose 1-phosphate => ADP-glucose. Reaction R00948. No gene is listed for this step.
(4) ADP-glucose => Amylose. ADP-glucose + Amylose <=> ADP + Amylose (R02421, EC 2.4.1.21). Catalysed by starch synthase: glgA (GD604_10455).
(5) Amylose <=> Starch (R02110, EC 2.4.1.18). Catalysed by 1,4-alpha-glucan branching enzyme: glgB (GD604_01835), glgB (GD604_10450).

[Glycogen degradation, glycogen => glucose-6P (module M00855, partly present)]
(1) Starch => D-Glucose 1-phosphate. Starch + Orthophosphate <=> Amylose + D-Glucose 1-phosphate (R02111, EC 2.4.1.1). Catalysed by glycogen phosphorylase: glgP (GD604_02710), glgP (GD604_16100), glgP (GD604_18110); 4-alpha-glucanotransferase: malQ (GD604_02435).
(2) D-Glucose 1-phosphate <=> D-Glucose 6-phosphate (R08639, EC 5.4.2.2). Catalysed by phosphoglucomutase: GD604_07640; phosphomannomutase / phosphoglucomutase: GD604_17260.

[Further reactions]
- D-Glucose => D-Glucose 6-phosphate. ATP + D-Glucose <=> ADP + D-Glucose 6-phosphate (R00299, EC 2.7.1.2). Catalysed by glucokinase: GD604_16055.
- D-Glucose 6-phosphate <=> D-Fructose 6-phosphate (R00771, EC 5.3.1.9). Catalysed by glucose-6-phosphate isomerase: GD604_06740.
- UDP-glucose + D-Glucose 6-phosphate => alpha,alpha'-Trehalose 6-phosphate. UDP-glucose + alpha-D-Glucose 6-phosphate <=> UDP + alpha,alpha'-Trehalose 6-phosphate (R02737, EC 2.4.1.15). Catalysed by trehalose 6-phosphate synthase/phosphatase: GD604_04530.
- alpha,alpha'-Trehalose 6-phosphate => alpha,alpha-Trehalose. alpha,alpha'-Trehalose 6-phosphate + H2O <=> alpha,alpha-Trehalose + Orthophosphate (R02778, EC 3.1.3.12). Catalysed by trehalose 6-phosphate phosphatase: otsB (GD604_04525); trehalose 6-phosphate synthase/phosphatase: GD604_04530.
- Starch <=> Dextrin + Maltose (R02112, EC 3.2.1.1). Catalysed by maltose alpha-D-glucosyltransferase / alpha-amylase: treS (GD604_04520).
- Maltose <=> alpha,alpha-Trehalose (R01557, EC 5.4.99.16). Catalysed by maltose alpha-D-glucosyltransferase / alpha-amylase: treS.
- Maltose => D-Glucose + Amylose. Amylose + n D-Glucose <=> n Maltose (R05196, EC 2.4.1.25). Catalysed by 4-alpha-glucanotransferase: malQ.
- Maltodextrin => Maltose. Maltodextrin + H2O <=> Maltose (R11262, EC 3.2.1.1). Catalysed by maltose alpha-D-glucosyltransferase / alpha-amylase: treS.

[Compounds on the reference map, across all species]
UDP-glucose; D-Glucose; D-Fructose 6-phosphate; Sucrose; D-Glucose 6-phosphate; D-Fructose; D-Glucose 1-phosphate; Cellobiose; Maltose; Isomaltose; Starch; Dextran; GDP-glucose; ADP-glucose; CDP-glucose; beta-D-Glucose 1-phosphate; alpha,alpha'-Trehalose 6-phosphate; Amylose; Dextrin; Cellulose; beta-D-Glucoside; 1,3-beta-D-Glucan; Cyclomaltodextrin; alpha,alpha-Trehalose; alpha-D-Glucose 1,6-bisphosphate; Levanbiose; Cellodextrin; Maltodextrin; Sucrose 6'-phosphate; Maltose 6'-phosphate; (2,1-beta-D-Fructosyl)n; 6-Phospho-beta-D-glucosyl-(1,4)-D-glucose; 3-Ketosucrose; Levan; 1-alpha-D-[(1->4)-alpha-D-Glucosyl](n-1)-alpha-D-glucopyranoside; Sucrose 6-phosphate; alpha-Maltose 1-phosphate

[Related pathways]
- Glycolysis / Gluconeogenesis; Mycolic acid biosynthesis; Amino sugar and nucleotide sugar metabolism
